A KEGG organism pathway
Organism: Shewanella rhizosphaerae (Prokaryotes > Bacteria > other Gammaproteobacteria > Shewanella)
Genes are placed on KEGG's reference pathway by orthology. The organism may not use every step.

Reactions:
* Benzoyl phosphate => Benzoate. Benzoyl phosphate + H2O <=> Benzoate + Orthophosphate (R01421, EC 3.6.1.7). Catalysed by acylphosphatase: K0I63_08340.
* Phenol => 4-Hydroxybenzoate. 4-Hydroxybenzoate <=> Phenol + CO2 (R01238, EC 4.1.1.61). Catalysed by flavin prenyltransferase: K0I63_16285.

Name of this pathway: Aminobenzoate degradation - Shewanella rhizosphaerae
KEGG pathway srhs00627
Class: Metabolism > Xenobiotics biodegradation and metabolism
